7-cyano-7-deazaguanine biosynthesis in Planctopirus hydrillae

Class: Purine metabolism. Proteins placed by automatic annotation (unreviewed entries).

Member: 6-carboxytetrahydropterin synthase (EC 4.1.2.50). Genes: A6X21_02360 (A0A1C3ERX8), A6X21_16420 (A0A1C3ESZ9)
  7,8-dihydroneopterin 3'-triphosphate + H2O = 6-carboxy-5,6,7,8-tetrahydropterin + triphosphate + acetaldehyde + 2 H(+) [RHEA:27966]
Member: 7-carboxy-7-deazaguanine synthase (EC 4.3.99.3). Genes: queE (A6X21_20750, A0A1C3EI23)
  6-carboxy-5,6,7,8-tetrahydropterin + H(+) = 7-carboxy-7-carbaguanine + NH4(+) [RHEA:27974]
Member: 7-cyano-7-deazaguanine synthase (EC 6.3.4.20). Genes: queC (A6X21_20745, A0A1C3EHP7)
  7-carboxy-7-carbaguanine + NH4(+) + 2 ATP = 7-cyano-7-carbaguanine + 2 AMP + 2 diphosphate + 2 H(+) [RHEA:27982]
